Organism: Tripterygium wilfordii
Source: MapMan bin assignment (PLAZA 5.0)

Subgroup 1 (12):
TWI32G1209 TWI23G0678 TWI60G0658 TWI12G0363 TWI14G0590 TWI34G0263 TWI59G1024 TWI14G0924 TWI39G0753 TWI34G0029 TWI60G0481 TWI34G0048

E2 (11):
TWI75G1047, TWI39G0971, TWI81G0506, TWI23G1045, TWI38G1814, TWI39G1111, TWI38G1525, TWI15G0322, TWI79G1337, TWI14G0625, TWI60G0623

MapMan bin: Protein homeostasis > ubiquitin-proteasome system > ubiquitin-fold protein conjugation > MUB conjugation
Identifier: 19.2.2.5
Parent bin: Protein homeostasis > ubiquitin-proteasome system > ubiquitin-fold protein conjugation
Child terms with annotated genes: Protein homeostasis > ubiquitin-proteasome system > ubiquitin-fold protein conjugation > MUB conjugation > ubiquitin-fold protein (MUB) (12); Protein homeostasis > ubiquitin-proteasome system > ubiquitin-fold protein conjugation > MUB conjugation > conjugation E2 protein (11)
